Glycerol degradation via glycerol kinase pathway in Kozakia baliensis

Class: Polyol metabolism. Proteins placed by automatic annotation (unreviewed entries).

Sub-pathway: sn-glycerol 3-phosphate from glycerol
Step 1 of 1: glycerol kinase (EC 2.7.1.30). Genes: glpK (A0U89_03555, A0A1D8URU8)
  glycerol + ATP = sn-glycerol 3-phosphate + ADP + H(+) [RHEA:21644]
